Organism: Capsella grandiflora
Source: PlantRegMap
Method: promoter motif matches that lie in conserved elements or pass the FunTFBS conservation filter

Targets with a functional binding site (FunTFBS) (56):
Cagra.0026s0050, Cagra.0062s0027, Cagra.0086s0015, Cagra.0090s0019, Cagra.0090s0020, Cagra.0154s0027, Cagra.0216s0012, Cagra.0228s0051, Cagra.0255s0005, Cagra.0268s0010, Cagra.0334s0026, Cagra.0334s0027, Cagra.0342s0028, Cagra.0427s0012, Cagra.0434s0005, Cagra.0445s0004, Cagra.0456s0004, Cagra.0612s0065, Cagra.0612s0066, Cagra.0622s0008, Cagra.0686s0004, Cagra.0812s0009, Cagra.0891s0066, Cagra.0926s0045, Cagra.11315s0002,
Cagra.11598s0001, Cagra.12076s0008, Cagra.12113s0003, Cagra.1255s0005, Cagra.1317s0071, Cagra.1504s0030, Cagra.1508s0051, Cagra.1508s0052, Cagra.1535s0021, Cagra.15487s0003, Cagra.1671s0292, Cagra.1953s0001, Cagra.1968s0082, Cagra.22718s0003, Cagra.23907s0015, Cagra.2864s0007, Cagra.3346s0017, Cagra.3373s0050, Cagra.3802s0005, Cagra.3823s0015, Cagra.4243s0013, Cagra.4396s0040, Cagra.4396s0041, Cagra.4586s0007, Cagra.4610s0001,
Cagra.4849s0015, Cagra.5650s0014, Cagra.5954s0007, Cagra.6624s0025, Cagra.9380s0003, Cagra.9729s0001

Targets with a motif in a conserved element (325):
Cagra.1365s0094, Cagra.6845s0059, Cagra.0007s0006, Cagra.0001s0004, Cagra.0003s0005, Cagra.5650s0019, Cagra.0716s0090, Cagra.2240s0028, Cagra.7865s0018, Cagra.9801s0010, Cagra.2519s0030, Cagra.0053s0015, Cagra.5120s0005, Cagra.2007s0013, Cagra.0891s0038, Cagra.6357s0007, Cagra.10510s0007, Cagra.9514s0002, Cagra.1415s0013, Cagra.0568s0126, Cagra.1561s0004, Cagra.3745s0018, Cagra.1597s0016, Cagra.2238s0090, Cagra.0562s0042,
Cagra.4273s0011, Cagra.5414s0030, Cagra.0925s0023, Cagra.5557s0006, Cagra.0596s0016, Cagra.0202s0039, Cagra.0888s0012, Cagra.1957s0007, Cagra.2636s0024, Cagra.9568s0013, Cagra.1595s0023, Cagra.18121s0006, Cagra.2252s0016, Cagra.3807s0003, Cagra.2564s0024, Cagra.3217s0005, Cagra.1671s0087, Cagra.0050s0068, Cagra.0551s0031, Cagra.0134s0010, Cagra.2662s0013, Cagra.0430s0054, Cagra.1361s0002, Cagra.0551s0032, Cagra.6160s0029,
Cagra.0430s0055, Cagra.0686s0076, Cagra.0114s0020, Cagra.7662s0001, Cagra.0736s0009, Cagra.0026s0031, Cagra.4396s0007, Cagra.15322s0009, Cagra.8996s0014, Cagra.13424s0007, Cagra.0434s0047, Cagra.1504s0014, Cagra.3364s0003, Cagra.3467s0006, Cagra.14503s0006, Cagra.0925s0053, Cagra.3527s0013, Cagra.5070s0022, Cagra.0824s0079, Cagra.5588s0014, Cagra.5414s0004, Cagra.1508s0174, Cagra.4006s0024, Cagra.0053s0007, Cagra.22847s0002,
Cagra.6943s0031, Cagra.0568s0158, Cagra.6777s0002, Cagra.0050s0108, Cagra.0664s0018, Cagra.1695s0033, Cagra.3527s0029, Cagra.6745s0008, Cagra.4138s0028, Cagra.1189s0004, Cagra.2991s0010, Cagra.0645s0024, Cagra.2252s0010, Cagra.2369s0002, Cagra.4003s0036, Cagra.0114s0019, Cagra.2767s0003, Cagra.0327s0003, Cagra.5118s0024, Cagra.1361s0045, Cagra.0537s0019, Cagra.1671s0242, Cagra.1961s0079, Cagra.0094s0030, Cagra.1125s0012,
Cagra.1372s0018, Cagra.12978s0004, Cagra.2231s0011, Cagra.1561s0025, Cagra.0402s0010, Cagra.1981s0004, Cagra.0434s0041, Cagra.6624s0028, Cagra.0027s0006, Cagra.1329s0008, Cagra.0807s0027, Cagra.4553s0015, Cagra.0897s0073, Cagra.0844s0020, Cagra.4082s0010, Cagra.1671s0371, Cagra.0596s0053, Cagra.3434s0001, Cagra.1226s0093, Cagra.0891s0039, Cagra.1443s0013, Cagra.0402s0009, Cagra.0846s0022, Cagra.0926s0087, Cagra.0736s0029,
Cagra.1787s0006, Cagra.0134s0001, Cagra.0618s0006, Cagra.1383s0019, Cagra.0618s0007, Cagra.1658s0009, Cagra.0114s0056, Cagra.4237s0017, Cagra.1961s0096, Cagra.2315s0010, Cagra.0430s0061, Cagra.1393s0006, Cagra.0493s0012, Cagra.1194s0065, Cagra.0686s0006, Cagra.5163s0003, Cagra.0205s0001, Cagra.1225s0064, Cagra.1261s0028, Cagra.1595s0022, Cagra.2925s0002, Cagra.0056s0003, Cagra.0690s0030, Cagra.0926s0025, Cagra.0568s0078,
Cagra.4395s0222, Cagra.0824s0001, Cagra.2117s0065, Cagra.4440s0007, Cagra.0612s0095, Cagra.1508s0173, Cagra.2387s0005, Cagra.8586s0006, Cagra.0736s0037, Cagra.0824s0002, Cagra.3501s0067, Cagra.0239s0011, Cagra.1043s0042, Cagra.8477s0008, Cagra.1561s0024, Cagra.0053s0008, Cagra.4491s0002, Cagra.5954s0005, Cagra.2849s0011, Cagra.1301s0001, Cagra.4093s0022, Cagra.1671s0075, Cagra.0834s0041, Cagra.0402s0035, Cagra.2637s0012,
Cagra.10399s0005, Cagra.5497s0024, Cagra.0851s0001, Cagra.1981s0013, Cagra.0612s0060, Cagra.4962s0005, Cagra.6777s0003, Cagra.0228s0055, Cagra.3262s0024, Cagra.2637s0003, Cagra.25917s0014, Cagra.0799s0094, Cagra.3501s0117, Cagra.2438s0006, Cagra.0430s0021, Cagra.0007s0001, Cagra.7865s0017, Cagra.0799s0026, Cagra.0104s0026, Cagra.1561s0003, Cagra.9332s0001, Cagra.21096s0002, Cagra.2007s0041, Cagra.0917s0069, Cagra.1451s0018,
Cagra.0483s0033, Cagra.23907s0008, Cagra.17186s0002, Cagra.1961s0053, Cagra.8551s0006, Cagra.1725s0018, Cagra.0277s0027, Cagra.1671s0370, Cagra.0558s0013, Cagra.0149s0013, Cagra.0228s0029, Cagra.3501s0122, Cagra.2637s0013, Cagra.1744s0020, Cagra.0558s0010, Cagra.1013s0006, Cagra.0239s0010, Cagra.2374s0005, Cagra.6943s0030, Cagra.0084s0026, Cagra.5641s0005, Cagra.0094s0029, Cagra.20893s0007, Cagra.1945s0006, Cagra.1714s0010,
Cagra.3807s0001, Cagra.0612s0022, Cagra.2007s0020, Cagra.8193s0003, Cagra.0846s0001, Cagra.7793s0005, Cagra.2692s0033, Cagra.5588s0013, Cagra.1981s0026, Cagra.0562s0043, Cagra.4395s0101, Cagra.3264s0002, Cagra.8632s0014, Cagra.4824s0003, Cagra.3356s0056, Cagra.1961s0061, Cagra.0450s0014, Cagra.8563s0005, Cagra.1361s0033, Cagra.1681s0005, Cagra.3125s0002, Cagra.0133s0029, Cagra.1111s0004, Cagra.0578s0027, Cagra.0117s0013,
Cagra.1013s0005, Cagra.1658s0008, Cagra.1189s0027, Cagra.2238s0008, Cagra.0635s0032, Cagra.6942s0035, Cagra.1772s0006, Cagra.0503s0010, Cagra.3527s0032, Cagra.2625s0023, Cagra.0096s0016, Cagra.0342s0054, Cagra.0753s0001, Cagra.1472s0016, Cagra.3501s0072, Cagra.2248s0003, Cagra.2662s0010, Cagra.1383s0018, Cagra.3356s0064, Cagra.0450s0011, Cagra.1995s0012, Cagra.1399s0004, Cagra.6777s0012, Cagra.1194s0003, Cagra.4003s0028,
Cagra.1361s0051, Cagra.1725s0019, Cagra.3346s0013, Cagra.2494s0001, Cagra.1383s0082, Cagra.3517s0053, Cagra.0056s0004, Cagra.1225s0025, Cagra.7053s0015, Cagra.1189s0013, Cagra.2849s0012, Cagra.0448s0032, Cagra.2848s0061, Cagra.6981s0006, Cagra.4909s0004, Cagra.0483s0022, Cagra.4399s0009, Cagra.4006s0023, Cagra.0594s0008, Cagra.6745s0002, Cagra.1393s0004, Cagra.0925s0072, Cagra.0844s0040, Cagra.0205s0002, Cagra.1399s0003,
Cagra.0860s0002, Cagra.10291s0002, Cagra.0096s0068, Cagra.0612s0073, Cagra.2238s0089, Cagra.0537s0020, Cagra.1361s0032, Cagra.6624s0037, Cagra.0418s0004, Cagra.10304s0023, Cagra.0380s0018, Cagra.6624s0041, Cagra.7286s0002, Cagra.0568s0241, Cagra.3568s0001, Cagra.4237s0016, Cagra.1742s0031, Cagra.2515s0047, Cagra.0096s0087, Cagra.6624s0042, Cagra.0686s0029, Cagra.5641s0004, Cagra.2213s0001, Cagra.2261s0013, Cagra.0133s0063

Regulon: Cagra.1718s0002 targets
